Organism: Homo sapiens
Modification: phosphorylation
Evidence: text mining, prediction, high-throughput screens or automatic expansion of pathway diagrams; not curated as such by hand; the effect may be indirect

Proteins and sites reported downstream:
MAPK14: Thr180 [Reactome]; Tyr182 [Reactome]

Upstream protein: GNA14
Protein name: Guanine nucleotide-binding protein subunit alpha-14